Organism: Solanum tuberosum
Source: PlantRegMap
Method: promoter scan with the factor's binding motif, no further support

Genes with the motif in their promoter (250):
PGSC0003DMG400000011, PGSC0003DMG400000127, PGSC0003DMG400000290, PGSC0003DMG400000314, PGSC0003DMG400000344, PGSC0003DMG400000352, PGSC0003DMG400000420, PGSC0003DMG400000664, PGSC0003DMG400000908, PGSC0003DMG400000917, PGSC0003DMG400001028, PGSC0003DMG400001155, PGSC0003DMG400001560, PGSC0003DMG400001568, PGSC0003DMG400001595, PGSC0003DMG400002535, PGSC0003DMG400002579, PGSC0003DMG400002744, PGSC0003DMG400002965, PGSC0003DMG400003536, PGSC0003DMG400003837, PGSC0003DMG400004114, PGSC0003DMG400004601, PGSC0003DMG400004661, PGSC0003DMG400005338,
PGSC0003DMG400005403, PGSC0003DMG400005628, PGSC0003DMG400005795, PGSC0003DMG400005873, PGSC0003DMG400005891, PGSC0003DMG400005948, PGSC0003DMG400006025, PGSC0003DMG400006765, PGSC0003DMG400006908, PGSC0003DMG400006969, PGSC0003DMG400007172, PGSC0003DMG400007260, PGSC0003DMG400007351, PGSC0003DMG400007426, PGSC0003DMG400007886, PGSC0003DMG400007994, PGSC0003DMG400008315, PGSC0003DMG400008586, PGSC0003DMG400008696, PGSC0003DMG400008843, PGSC0003DMG400008945, PGSC0003DMG400009042, PGSC0003DMG400009157, PGSC0003DMG400009278, PGSC0003DMG400009568,
PGSC0003DMG400009741, PGSC0003DMG400009898, PGSC0003DMG400010121, PGSC0003DMG400010122, PGSC0003DMG400010569, PGSC0003DMG400010835, PGSC0003DMG400010892, PGSC0003DMG400011044, PGSC0003DMG400011088, PGSC0003DMG400011113, PGSC0003DMG400011183, PGSC0003DMG400011290, PGSC0003DMG400011472, PGSC0003DMG400011682, PGSC0003DMG400012087, PGSC0003DMG400012654, PGSC0003DMG400012776, PGSC0003DMG400012841, PGSC0003DMG400012842, PGSC0003DMG400013357, PGSC0003DMG400013617, PGSC0003DMG400013743, PGSC0003DMG400013761, PGSC0003DMG400014224, PGSC0003DMG400014270,
PGSC0003DMG400014720, PGSC0003DMG400015167, PGSC0003DMG400015217, PGSC0003DMG400015349, PGSC0003DMG400015508, PGSC0003DMG400015573, PGSC0003DMG400015577, PGSC0003DMG400016410, PGSC0003DMG400016442, PGSC0003DMG400016452, PGSC0003DMG400016742, PGSC0003DMG400016770, PGSC0003DMG400016773, PGSC0003DMG400016861, PGSC0003DMG400017215, PGSC0003DMG400017328, PGSC0003DMG400017468, PGSC0003DMG400017480, PGSC0003DMG400018190, PGSC0003DMG400018224, PGSC0003DMG400018706, PGSC0003DMG400018819, PGSC0003DMG400019035, PGSC0003DMG400019339, PGSC0003DMG400019412,
PGSC0003DMG400019740, PGSC0003DMG400020073, PGSC0003DMG400020144, PGSC0003DMG400020152, PGSC0003DMG400020438, PGSC0003DMG400020890, PGSC0003DMG400021106, PGSC0003DMG400021235, PGSC0003DMG400021321, PGSC0003DMG400021571, PGSC0003DMG400021614, PGSC0003DMG400021654, PGSC0003DMG400021760, PGSC0003DMG400022348, PGSC0003DMG400022836, PGSC0003DMG400022914, PGSC0003DMG400022983, PGSC0003DMG400023146, PGSC0003DMG400023557, PGSC0003DMG400023741, PGSC0003DMG400023792, PGSC0003DMG400023888, PGSC0003DMG400023889, PGSC0003DMG400023892, PGSC0003DMG400023921,
PGSC0003DMG400024365, PGSC0003DMG400024486, PGSC0003DMG400024500, PGSC0003DMG400024528, PGSC0003DMG400024616, PGSC0003DMG400024617, PGSC0003DMG400024618, PGSC0003DMG400024699, PGSC0003DMG400024719, PGSC0003DMG400024786, PGSC0003DMG400024964, PGSC0003DMG400025059, PGSC0003DMG400025384, PGSC0003DMG400026243, PGSC0003DMG400026538, PGSC0003DMG400026660, PGSC0003DMG400026943, PGSC0003DMG400026970, PGSC0003DMG400026972, PGSC0003DMG400027154, PGSC0003DMG400027323, PGSC0003DMG400027431, PGSC0003DMG400028535, PGSC0003DMG400028674, PGSC0003DMG400028725,
PGSC0003DMG400028750, PGSC0003DMG400028898, PGSC0003DMG400029011, PGSC0003DMG400029151, PGSC0003DMG400029186, PGSC0003DMG400029187, PGSC0003DMG400029484, PGSC0003DMG400029721, PGSC0003DMG400029922, PGSC0003DMG400030051, PGSC0003DMG400030399, PGSC0003DMG400030401, PGSC0003DMG400030754, PGSC0003DMG400031110, PGSC0003DMG400031122, PGSC0003DMG400031369, PGSC0003DMG400031863, PGSC0003DMG400033145, PGSC0003DMG400034382, PGSC0003DMG400034501, PGSC0003DMG400034829, PGSC0003DMG400034876, PGSC0003DMG400035087, PGSC0003DMG400035421, PGSC0003DMG400035740,
PGSC0003DMG400035784, PGSC0003DMG400035855, PGSC0003DMG400035879, PGSC0003DMG400036111, PGSC0003DMG400036522, PGSC0003DMG400036684, PGSC0003DMG400037234, PGSC0003DMG400037288, PGSC0003DMG400037463, PGSC0003DMG400037498, PGSC0003DMG400037600, PGSC0003DMG400037655, PGSC0003DMG400038051, PGSC0003DMG400038069, PGSC0003DMG400038353, PGSC0003DMG400038445, PGSC0003DMG400038477, PGSC0003DMG400038540, PGSC0003DMG400038667, PGSC0003DMG400038893, PGSC0003DMG400038930, PGSC0003DMG400039169, PGSC0003DMG400039722, PGSC0003DMG400039799, PGSC0003DMG400039813,
PGSC0003DMG400039880, PGSC0003DMG400039980, PGSC0003DMG400040025, PGSC0003DMG400040313, PGSC0003DMG400040856, PGSC0003DMG400040924, PGSC0003DMG400041346, PGSC0003DMG400041367, PGSC0003DMG400041413, PGSC0003DMG400041731, PGSC0003DMG400042385, PGSC0003DMG400042453, PGSC0003DMG400042595, PGSC0003DMG400043067, PGSC0003DMG400043316, PGSC0003DMG400043422, PGSC0003DMG400043531, PGSC0003DMG400043699, PGSC0003DMG400043769, PGSC0003DMG400044376, PGSC0003DMG400044674, PGSC0003DMG400044819, PGSC0003DMG400044837, PGSC0003DMG400045200, PGSC0003DMG400045233,
PGSC0003DMG400045344, PGSC0003DMG400045572, PGSC0003DMG400045622, PGSC0003DMG400046449, PGSC0003DMG401001384, PGSC0003DMG401001701, PGSC0003DMG401003034, PGSC0003DMG401004867, PGSC0003DMG401011802, PGSC0003DMG401012874, PGSC0003DMG401012907, PGSC0003DMG401014344, PGSC0003DMG401017656, PGSC0003DMG401018705, PGSC0003DMG401021060, PGSC0003DMG401026539, PGSC0003DMG401028101, PGSC0003DMG402015717, PGSC0003DMG402021461, PGSC0003DMG402026747, PGSC0003DMG402027258, PGSC0003DMG402028727, PGSC0003DMG402029918, PGSC0003DMG403008332, PGSC0003DMG404013254

Regulon: PGSC0003DMG400008908 targets
